Organism: Glycine max
Source: MapMan bin assignment (PLAZA 5.0)

Genes assigned to this bin (12):
- LOC102665474 (protein DEEPER ROOTING 1)
- LOC100811893 (protein NEGATIVE GRAVITROPIC RESPONSE OF ROOTS)
- LOC102661485 (protein LAZY 1)
- LOC100786825 (protein NEGATIVE GRAVITROPIC RESPONSE OF ROOTS)
- LOC102666543 (protein LAZY 1)
- LOC102660341 (protein LAZY 1)
- LOC102665678 (protein LAZY 1)
- LOC102663986 (protein LAZY 1)
- LOC100775761 (protein DEEPER ROOTING 1)
- LOC100814844 (protein NEGATIVE GRAVITROPIC RESPONSE OF ROOTS)
- LOC100795458 (protein LAZY 1)
- LOC100808146 (protein DRO1-like)

MapMan bin: External stimuli response > gravity > sensing and signalling > signalling protein factor (LAZY)
Identifier: 26.3.1.2
Parent bin: External stimuli response > gravity > sensing and signalling
